Heme O biosynthesis in Salimicrobium flavidum

Class: Porphyrin-containing compound metabolism. Proteins placed by automatic annotation (unreviewed entries).

Sub-pathway: heme O from protoheme
Step 1 of 1: heme o synthase (EC 2.5.1.141). Genes: ctaB (SAMN05421687_101518, A0A1N7ILS3)
  heme b + (2E,6E)-farnesyl diphosphate + H2O = Fe(II)-heme o + diphosphate [RHEA:28070]
